A KEGG organism pathway
Organism: Pseudazoarcus pumilus (Prokaryotes > Bacteria > Betaproteobacteria > Pseudazoarcus)
Genes are placed on KEGG's reference pathway by orthology. The organism may not use every step.

Reaction sequence 1
Step 1: D-Glucose 1-phosphate => dTDP-glucose. dTTP + D-Glucose 1-phosphate <=> Diphosphate + dTDP-glucose (R02328, EC 2.7.7.24). Catalysed by glucose-1-phosphate thymidylyltransferase: rfbA (C0099_00645).
Step 2: dTDP-glucose => dTDP-4-oxo-6-deoxy-D-glucose. dTDP-glucose <=> dTDP-4-oxo-6-deoxy-D-glucose + H2O (R06513, EC 4.2.1.46). Catalysed by dTDP-glucose 4,6-dehydratase: rfbB (C0099_00640).
Step 3: dTDP-4-oxo-6-deoxy-D-glucose <=> dTDP-4-dehydro-beta-L-rhamnose (R06514, EC 5.1.3.13). Catalysed by dTDP-4-dehydrorhamnose 3,5-epimerase: C0099_12730, rfbC (C0099_00650).
Step 4: dTDP-4-dehydro-beta-L-rhamnose => dTDP-L-rhamnose. dTDP-L-rhamnose + NADP+ <=> dTDP-4-dehydro-beta-L-rhamnose + NADPH + H+ (R02777, EC 1.1.1.133). Catalysed by dTDP-4-dehydrorhamnose reductase: rfbD (C0099_00655).

Further reactions
D-Glucose 1-phosphate <=> D-Glucose 6-phosphate (R08639, EC 5.4.2.2). Catalysed by phosphomannomutase / phosphoglucomutase: C0099_06915.
1D-myo-Inositol 3-phosphate => myo-Inositol. 1D-myo-Inositol 3-phosphate + H2O <=> myo-Inositol + Orthophosphate (R01187, EC 3.1.3.25). Catalysed by myo-inositol-1(or 4)-monophosphatase: C0099_04220, C0099_07810.

Name of this pathway: Streptomycin biosynthesis - Pseudazoarcus pumilus
KEGG pathway atw00521
Class: Metabolism > Biosynthesis of other secondary metabolites

Streptomycin is an aminocyclitol-aminoglycoside antibiotic produced by Streptomyces griseus. Streptomycin consists of aminocyclitol (streptidine), 6-deoxyhexose (streptose), and N-methyl-L-glucosamine moieties, which are formed by independent biosynthetic pathways. All of the moieties are derived from D-glucose. The streptidine moiety is synthesized via myo-inositol, which is then oxidized at C-1 and transaminated to give scyllo-inosamine. After phosphorylation, the compound is transamidinated by arginine. The same procedure is repeated at the C-3 position. The streptose moiety is made from D-glucose via a dTDP-glucose pathway. The exact biosynthetic route for the N-methyl-L-glucosamine moiety is unknown, though the biosynthetic gene cluster have been proposed.

Modules complete in this genome
dTDP-L-Rha biosynthesis, Glc-1P => dTDP-L-Rha (M00793)
